One subsystem of EMBL GEMs Krasilnikoviella flava DSM 21481, a genome-scale metabolic model of Krasilnikoviella flava DSM 21481: 4 reactions and 6 genes.
The model file names no subsystems; reactions are grouped by the subsystem or pathway that their identifiers have in BiGG, VMH, KEGG or MetaCyc, so a group may be only a fragment of its pathway.

1. Methylglyoxal synthase, EC 4.2.3.3
   Dihydroxyacetone phosphate => Methylglyoxal + Phosphate  (cytosol)
   Genes: WP_079573368.1 (can also be spontaneous)

2. Aldose reductase (methylglyoxal), EC 1.1.1.-
   H+ + Methylglyoxal + NADPH => Acetol + NADP+  (cytosol)
   Genes: WP_079570095.1 or WP_079572035.1 or WP_079573760.1 or WP_079576621.1

3. Lactoylglutathione lyase, EC 4.4.1.5
   Reduced glutathione + Methylglyoxal => (R)-S-Lactoylglutathione  (cytosol)

4. Hydroxyacylglutathione hydrolase, EC 3.1.2.6
   H2O + (R)-S-Lactoylglutathione => Reduced glutathione + H+ + D-Lactate  (cytosol)
   Genes: WP_079575839.1

Genes: WP_079570095.1, WP_079572035.1, WP_079573760.1, WP_079576621.1, WP_079575839.1, WP_079573368.1

Subsystem: Methylglyoxal Metabolism